A KEGG organism pathway
Organism: Actinobacillus indolicus (Prokaryotes > Bacteria > other Gammaproteobacteria > Actinobacillus)
Genes are placed on KEGG's reference pathway by orthology. The organism may not use every step.

[Reaction sequence 1]
1. Pyruvate => (S)-2-Acetolactate. (S)-2-Acetolactate + CO2 <=> 2 Pyruvate (R00226, EC 2.2.1.6). Catalysed by acetolactate synthase I/II/III large subunit: EXH44_08340, EXH44_10795; acetolactate synthase I/III small subunit: ilvN (EXH44_10790); acetolactate synthase II small subunit: ilvM (EXH44_08335).
2. (S)-2-Acetolactate <=> 3-Hydroxy-3-methyl-2-oxobutanoic acid (R05071, EC 1.1.1.86). Catalysed by ketol-acid reductoisomerase: ilvC (EXH44_04270).
3. 3-Hydroxy-3-methyl-2-oxobutanoic acid <=> (R)-2,3-Dihydroxy-3-methylbutanoate. (R)-2,3-Dihydroxy-3-methylbutanoate + NADP+ <=> 3-Hydroxy-3-methyl-2-oxobutanoic acid + NADPH + H+ (R04440, EC 1.1.1.86). Catalysed by ketol-acid reductoisomerase: ilvC.
Alternative to steps 2-3: (S)-2-Acetolactate => (R)-2,3-Dihydroxy-3-methylbutanoate. (R)-2,3-Dihydroxy-3-methylbutanoate + NADP+ <=> (S)-2-Acetolactate + NADPH + H+ (R04439, EC 1.1.1.86). Catalysed by ketol-acid reductoisomerase: ilvC.
4. (R)-2,3-Dihydroxy-3-methylbutanoate => 3-Methyl-2-oxobutanoic acid. (R)-2,3-Dihydroxy-3-methylbutanoate <=> 3-Methyl-2-oxobutanoic acid + H2O (R04441, EC 4.2.1.9). Catalysed by dihydroxy-acid dehydratase: ilvD (EXH44_02935).
5. 3-Methyl-2-oxobutanoic acid => L-Valine. L-Valine + 2-Oxoglutarate <=> 3-Methyl-2-oxobutanoic acid + L-Glutamate (R01214, EC 2.6.1.42). Catalysed by branched-chain amino acid aminotransferase: EXH44_01880.
6. New starting compound: 2-Oxobutanoate => (S)-2-Aceto-2-hydroxybutanoate. Pyruvate + 2-Oxobutanoate <=> (S)-2-Aceto-2-hydroxybutanoate + CO2 (R08648, EC 2.2.1.6). Catalysed by acetolactate synthase I/II/III large subunit: EXH44_08340, EXH44_10795; acetolactate synthase I/III small subunit: ilvN; acetolactate synthase II small subunit: ilvM.
7. (S)-2-Aceto-2-hydroxybutanoate <=> (R)-3-Hydroxy-3-methyl-2-oxopentanoate (R05069, EC 1.1.1.86). Catalysed by ketol-acid reductoisomerase: ilvC.
8. (R)-3-Hydroxy-3-methyl-2-oxopentanoate <=> (R)-2,3-Dihydroxy-3-methylpentanoate. (R)-2,3-Dihydroxy-3-methylpentanoate + NADP+ <=> (R)-3-Hydroxy-3-methyl-2-oxopentanoate + NADPH + H+ (R05068, EC 1.1.1.86). Catalysed by ketol-acid reductoisomerase: ilvC.
9. (R)-2,3-Dihydroxy-3-methylpentanoate => (S)-3-Methyl-2-oxopentanoic acid. (R)-2,3-Dihydroxy-3-methylpentanoate <=> (S)-3-Methyl-2-oxopentanoic acid + H2O (R05070, EC 4.2.1.9). Catalysed by dihydroxy-acid dehydratase: ilvD.
10. (S)-3-Methyl-2-oxopentanoic acid => L-Isoleucine. L-Isoleucine + 2-Oxoglutarate <=> (S)-3-Methyl-2-oxopentanoic acid + L-Glutamate (R02199, EC 2.6.1.42). Catalysed by branched-chain amino acid aminotransferase: EXH44_01880.

[Reaction sequence 2]
1. 3-Methyl-2-oxobutanoic acid + Acetyl-CoA => alpha-Isopropylmalate. alpha-Isopropylmalate + CoA <=> Acetyl-CoA + 3-Methyl-2-oxobutanoic acid + H2O (R01213, EC 2.3.3.13). Catalysed by 2-isopropylmalate synthase: leuA (EXH44_08240).
2. alpha-Isopropylmalate <=> (2R,3S)-3-Isopropylmalate. alpha-Isopropylmalate <=> 2-Isopropylmaleate + H2O (R03968, EC 4.2.1.33). Catalysed by 3-isopropylmalate/(R)-2-methylmalate dehydratase large subunit: leuC (EXH44_10135); 3-isopropylmalate/(R)-2-methylmalate dehydratase small subunit: leuD (EXH44_10130). Then: (2R,3S)-3-Isopropylmalate <=> 2-Isopropylmaleate + H2O (R04001, EC 4.2.1.33). Catalysed by 3-isopropylmalate/(R)-2-methylmalate dehydratase large subunit: leuC; 3-isopropylmalate/(R)-2-methylmalate dehydratase small subunit: leuD.
3. (2R,3S)-3-Isopropylmalate => 4-Methyl-2-oxopentanoate. (2R,3S)-3-Isopropylmalate + NAD+ <=> (2S)-2-Isopropyl-3-oxosuccinate + NADH + H+ (R04426, EC 1.1.1.85). Catalysed by 3-isopropylmalate dehydrogenase: leuB (EXH44_01360). Then: 4-Methyl-2-oxopentanoate + CO2 <=> (2S)-2-Isopropyl-3-oxosuccinate (R01652). Non-enzymatic.

[Reaction sequence 3 (genes listed for only part of it)]
1. Pyruvate => (R)-2-Methylmalate. Reaction R07399. No gene is listed for this step.
2. (R)-2-Methylmalate => 2-Methylmaleate. (R)-2-Methylmalate <=> 2-Methylmaleate + H2O (R03896, EC 4.2.1.35). Catalysed by 3-isopropylmalate/(R)-2-methylmalate dehydratase large subunit: leuC; 3-isopropylmalate/(R)-2-methylmalate dehydratase small subunit: leuD.
3. 2-Methylmaleate => D-erythro-3-Methylmalate. 2-Methylmaleate + H2O <=> D-erythro-3-Methylmalate (R03898, EC 4.2.1.35). Catalysed by 3-isopropylmalate/(R)-2-methylmalate dehydratase large subunit: leuC; 3-isopropylmalate/(R)-2-methylmalate dehydratase small subunit: leuD.
4. D-erythro-3-Methylmalate => 2-Oxobutanoate. 2-Oxobutanoate + CO2 + NADH + H+ <=> D-erythro-3-Methylmalate + NAD+ (R00994, EC 1.1.1.85). Catalysed by 3-isopropylmalate dehydrogenase: leuB.

[Further reactions]
L-Threonine => 2-Oxobutanoate. L-Threonine <=> 2-Oxobutanoate + Ammonia (R00996, EC 4.3.1.19). Catalysed by threonine dehydratase: ilvA (EXH44_03690).
3-Methyl-2-oxobutanoic acid <=> L-Valine. L-Valine + Pyruvate <=> 3-Methyl-2-oxobutanoic acid + L-Alanine (R01215, EC 2.6.1.66). Catalysed by alanine-synthesizing transaminase: EXH44_08615.
L-Leucine <=> 4-Methyl-2-oxopentanoate. L-Leucine + 2-Oxoglutarate <=> 4-Methyl-2-oxopentanoate + L-Glutamate (R01090, EC 2.6.1.42). Catalysed by branched-chain amino acid aminotransferase: EXH44_01880.

The pathway described above: Valine, leucine and isoleucine biosynthesis - Actinobacillus indolicus
KEGG pathway aio00290
Class: Metabolism > Amino acid metabolism

[Modules complete in this genome]
Valine/isoleucine biosynthesis, pyruvate => valine / 2-oxobutanoate => isoleucine (M00019)
Isoleucine biosynthesis, threonine => 2-oxobutanoate => isoleucine (M00570)
Leucine biosynthesis, 2-oxoisovalerate => 2-oxoisocaproate (M00432)
